Glyoxylate cycle in Sulfuritortus calidifontis

Class: Carbohydrate metabolism. Proteins placed by automatic annotation (unreviewed entries).

Sub-pathway: (S)-malate from isocitrate
Step 2 of 2: malate synthase (EC 2.3.3.9). Genes: glcB (EDC61_10828, A0A4R3JUX3)
  glyoxylate + acetyl-CoA + H2O = (S)-malate + CoA + H(+) [RHEA:18181]
